MapMan bin: RNA biosynthesis > DNA-dependent RNA polymerase (Pol) complexes > Pol III catalytic components
Species: Triticum turgidum
Database: MapMan bin assignment (PLAZA 5.0)
Identifier: 15.1.3
Parent bin: RNA biosynthesis > DNA-dependent RNA polymerase (Pol) complexes
Child terms with annotated genes: RNA biosynthesis > DNA-dependent RNA polymerase (Pol) complexes > Pol III catalytic components > subunit 1 (4); RNA biosynthesis > DNA-dependent RNA polymerase (Pol) complexes > Pol III catalytic components > subunit 2 (4)

RNA biosynthesis > DNA-dependent RNA polymerase (Pol) complexes > Pol III catalytic components > subunit 1 (4):
TRITD1Av1G050140, TRITD1Bv1G059160, TRITD3Av1G254790, TRITD3Bv1G247960

RNA biosynthesis > DNA-dependent RNA polymerase (Pol) complexes > Pol III catalytic components > subunit 2 (4):
TRITD4Bv1G191410 TRITD6Bv1G066560 TRITD6Av1G055370 TRITD5Av1G243060
